Carubv10026628m.g targets
Capsella rubella, PlantRegMap

Method: promoter motif matches that lie in conserved elements or pass the FunTFBS conservation filter

Targets with a functional binding site (FunTFBS) (14):
Carubv10010027m.g, Carubv10007029m.g, Carubv10027023m.g, Carubv10015638m.g, Carubv10016094m.g, Carubv10016605m.g, Carubv10013228m.g, Carubv10012933m.g, Carubv10000276m.g, Carubv10023616m.g, Carubv10027986m.g, Carubv10011207m.g, Carubv10017184m.g, Carubv10025557m.g

Targets with a motif in a conserved element (66):
Carubv10028000m.g, Carubv10020323m.g, Carubv10024782m.g, Carubv10002852m.g, Carubv10008804m.g, Carubv10007856m.g, Carubv10004079m.g, Carubv10005602m.g, Carubv10011993m.g, Carubv10004275m.g, Carubv10016378m.g, Carubv10028613m.g, Carubv10020319m.g, Carubv10011871m.g, Carubv10020723m.g, Carubv10024743m.g, Carubv10009615m.g, Carubv10026490m.g, Carubv10025165m.g, Carubv10005898m.g, Carubv10025015m.g, Carubv10012300m.g, Carubv10004382m.g, Carubv10003407m.g, Carubv10027017m.g,
Carubv10015880m.g, Carubv10015670m.g, Carubv10001203m.g, Carubv10017582m.g, Carubv10015973m.g, Carubv10021859m.g, Carubv10013587m.g, Carubv10022005m.g, Carubv10018674m.g, Carubv10005515m.g, Carubv10005277m.g, Carubv10021841m.g, Carubv10004468m.g, Carubv10005985m.g, Carubv10027189m.g, Carubv10011816m.g, Carubv10000595m.g, Carubv10018530m.g, Carubv10026483m.g, Carubv10021639m.g, Carubv10006658m.g, Carubv10025824m.g, Carubv10026377m.g, Carubv10015108m.g, Carubv10015769m.g,
Carubv10023612m.g, Carubv10026856m.g, Carubv10002566m.g, Carubv10005241m.g, Carubv10001563m.g, Carubv10014129m.g, Carubv10028380m.g, Carubv10025833m.g, Carubv10017765m.g, Carubv10005203m.g, Carubv10013232m.g, Carubv10011306m.g, Carubv10020013m.g, Carubv10023261m.g, Carubv10026622m.g, Carubv10008675m.g
